L-alanine degradation via dehydrogenase pathway in Rothia terrae

Class: Amino-acid degradation. Proteins placed by automatic annotation (unreviewed entries).

Sub-pathway: NH(3) and pyruvate from L-alanine
Step 1 of 1: alanine dehydrogenase (EC 1.4.1.1). Genes: ald (IDM49_01335, A0A7H2BE74)
  L-alanine + NAD(+) + H2O = pyruvate + NH4(+) + NADH + H(+) [RHEA:18405]
